Cell wall organisation > sporopollenin > biosynthesis > long-chain fatty acid hydroxylase
Medicago truncatula, MapMan bin assignment (PLAZA 5.0)

Identifier: 21.8.1.8
Parent bin: Cell wall organisation > sporopollenin > biosynthesis

Genes assigned to this bin (2):
- Medtr4g119660
- Medtr5g019140
